MapMan bin: Cellular respiration > oxidative phosphorylation > NADH dehydrogenase complex > non-core modules > alpha subcomplex > component NDUFA3
Species: Triticum dicoccoides
Database: MapMan bin assignment (PLAZA 5.0)
Identifier: 2.4.1.4.1.3
Parent bin: Cellular respiration > oxidative phosphorylation > NADH dehydrogenase complex > non-core modules > alpha subcomplex

Genes assigned to this bin (1):
- TRIDC1BG061200
